Mesorhizobium sp. WSM2239

Carbohydrate-active enzymes of this genome, by CAZy family (locus or protein name [GenBank protein]).
Taxonomy ID: 3228852
Lineage: cellular organisms; Bacteria; Pseudomonadati; Pseudomonadota; Alphaproteobacteria; Hyphomicrobiales; Phyllobacteriaceae; Mesorhizobium; unclassified Mesorhizobium
Glycoside Hydrolases (GH) in 44 proteins; GlycosylTransferases (GT) in 70 proteins; Carbohydrate Esterases (CE) in 5 proteins; Carbohydrate-Binding Modules (CBM) in 10 proteins

GH1
  ABVK49_11035 [XCG57181.1]
GH3
  ABVK49_17345 (NagZ) [XCG53252.1]
GH4
  ABVK49_13225 [XCG57568.1]
  ABVK49_13200 [XCG57563.1]
GH5
  ABVK49_05445 [XCG56158.1]
GH13
  ABVK49_02355 [XCG57797.1]
  ABVK49_22460 [XCG54192.1]
GH16
  ABVK49_08170 [XCG56654.1]
  ABVK49_32355 [XCG58469.1]
  ABVK49_03625 [XCG57815.1]
GH23
  ABVK49_30930 [XCG58823.1]
  ABVK49_30950 [XCG58827.1]
  ABVK49_06105 [XCG56279.1]
  ABVK49_15860 [XCG52983.1]
  ABVK49_19000 [XCG53557.1]
  ABVK49_21745 [XCG54061.1]
  ABVK49_29395 [XCG58235.1]
  ABVK49_29375 [XCG58232.1]
  ABVK49_10210 [XCG57031.1]
  ABVK49_24150 [XCG54501.1]
GH25
  ABVK49_22895 [XCG58024.1]
  ABVK49_15775 [XCG52967.1]
  ABVK49_12480 [XCG57431.1]
GH43+CBM91
  ABVK49_21015 [XCG53933.1]
GH51
  ABVK49_27285 [XCG54960.1]
GH102
  ABVK49_04395 [XCG55960.1]
GH103
  ABVK49_04775 [XCG57833.1]
  ABVK49_01445 [XCG57781.1]
  ABVK49_12475 [XCG57926.1]
  ABVK49_08760 [XCG56767.1]
GH104
  ABVK49_21070 [XCG53942.1]
GH127
  ABVK49_11875 [XCG57325.1]
GH140
  ABVK49_32575 [XCG58506.1]
GH176
  ABVK49_15845 [XCG52981.1]
  ABVK49_00680 [XCG55291.1]
  ABVK49_02755 [XCG55667.1]
GHnc
  ABVK49_17445 [XCG53271.1]
  ABVK49_09105 [XCG56833.1]
  ABVK49_12315 [XCG57922.1]
  ABVK49_14305 [XCG57774.1]
GT1
  ABVK49_00065 [XCG55174.1]
  ABVK49_00075 [XCG55176.1]
GT2
  ABVK49_23770 [XCG54430.1]
  ABVK49_03600 [XCG55819.1]
  ABVK49_32380 [XCG58474.1]
  ABVK49_03610 [XCG55821.1]
  ABVK49_14725 (fragment) [XCG52773.1]
  ABVK49_30220 [XCG58700.1]
  ABVK49_04305 [XCG55943.1]
  ABVK49_30180 [XCG58692.1]
  ABVK49_32285 [XCG58458.1]
  ABVK49_32305 [XCG58462.1]
  ABVK49_03645 [XCG55826.1]
  ABVK49_12760 [XCG57482.1]
  ABVK49_32310 [XCG58463.1]
  ABVK49_04025 [XCG55894.1]
  ABVK49_27635 [XCG55021.1]
  ABVK49_32370 [XCG58472.1]
  ABVK49_03635 [XCG55824.1]
  ABVK49_03640 [XCG55825.1]
  ABVK49_26825 (NodC) [XCG54884.1]
  ABVK49_31845 [XCG58378.1]
  ABVK49_27880 [XCG55066.1]
  ABVK49_32635 [XCG58516.1]
  ABVK49_32300 [XCG58461.1]
GT4
  ABVK49_32010 [XCG58406.1]
  ABVK49_32320 [XCG58947.1]
  ABVK49_02885 [XCG55691.1]
  ABVK49_30185 [XCG58693.1]
  ABVK49_09830 [XCG57885.1]
  ABVK49_02750 [XCG55666.1]
  ABVK49_32325 [XCG58464.1]
  ABVK49_20570 [XCG53848.1]
  ABVK49_11045 [XCG57183.1]
  ABVK49_00110 [XCG55183.1]
  ABVK49_32005 [XCG58405.1]
  ABVK49_00070 [XCG55175.1]
  ABVK49_27640 [XCG55022.1]
  ABVK49_31835 [XCG58376.1]
  ABVK49_32375 [XCG58473.1]
  ABVK49_09960 [XCG56986.1]
  ABVK49_10120 [XCG57892.1]
  ABVK49_02990 [XCG55710.1]
  ABVK49_32540 [XCG58500.1]
  ABVK49_32000 (fragment) [XCG58404.1]
GT5
  ABVK49_22475 (GlgA) [XCG54195.1]
GT19
  ABVK49_18585 (LpxB) [XCG53479.1]
GT20
  ABVK49_30635 (OtsA) [XCG58767.1]
  ABVK49_02760 [XCG55668.1]
GT25
  ABVK49_05075 [XCG56087.1]
  ABVK49_10125 [XCG57015.1]
GT26
  ABVK49_23760 [XCG54428.1]
GT28
  ABVK49_12605 (MurG) [XCG57451.1]
GT30
  ABVK49_20755 (WaaA) [XCG53884.1]
GT35
  ABVK49_22490 [XCG54198.1]
GT51
  ABVK49_12285 (PbpC) [XCG57397.1]
  ABVK49_02705 [XCG55658.1]
  ABVK49_12730 [XCG57476.1]
  ABVK49_18010 [XCG53376.1]
  ABVK49_06085 [XCG57846.1]
  ABVK49_22135 [XCG54132.1]
GT84+GH189+GH94
  ABVK49_15130 [XCG52848.1]
GT119
  ABVK49_12600 (FtsW) [XCG57450.1]
GT121
  ABVK49_27630 [XCG55020.1]
GTnc
  ABVK49_31865 (PseG) [XCG58382.1]
  ABVK49_32015 [XCG58407.1]
  ABVK49_23000 [XCG54293.1]
  ABVK49_27560 [XCG55007.1]
  ABVK49_19860 [XCG53717.1]
  ABVK49_32055 [XCG58415.1]
CE4
  ABVK49_26830 (NodB) [XCG54885.1]
  ABVK49_08230 (PuuE) [XCG56666.1]
CE7
  ABVK49_29705 [XCG58618.1]
CE9
  ABVK49_02575 (NagA) [XCG55635.1]
CE11
  ABVK49_12645 (LpxC) [XCG57459.1]
CBM48+GH13
  ABVK49_22465 (GlgX) [XCG54193.1]
  ABVK49_22485 (GlgB) [XCG54197.1]
CBM50
  ABVK49_10340 [XCG57056.1]
  ABVK49_22945 [XCG54283.1]
  ABVK49_04285 (LysM) [XCG55940.1]
  ABVK49_08795 [XCG56774.1]
  ABVK49_32485 [XCG58490.1]
  ABVK49_21545 [XCG54026.1]
CBM50+CBM50
  ABVK49_17290 [XCG53244.1]